MapMan bin: Coenzyme metabolism > iron-sulfur cluster assembly machinery > plastidial SUF system > assembly phase
Species: Lactuca sativa
Database: MapMan bin assignment (PLAZA 5.0)
Identifier: 7.11.1.1
Parent bin: Coenzyme metabolism > iron-sulfur cluster assembly machinery > plastidial SUF system
Child terms with annotated genes: Coenzyme metabolism > iron-sulfur cluster assembly machinery > plastidial SUF system > assembly phase > SUF-BCD scaffold complex (3); Coenzyme metabolism > iron-sulfur cluster assembly machinery > plastidial SUF system > assembly phase > SUF-SE sulfur transfer complex (5)

Coenzyme metabolism > iron-sulfur cluster assembly machinery > plastidial SUF system > assembly phase > SUF-BCD scaffold complex (3):
Lsat_1_v5_gn_3_16601, Lsat_1_v5_gn_1_128700, Lsat_1_v5_gn_8_11321

Coenzyme metabolism > iron-sulfur cluster assembly machinery > plastidial SUF system > assembly phase > SUF-SE sulfur transfer complex (5):
- Lsat_1_v5_gn_1_112501
- Lsat_1_v5_gn_3_30360
- Lsat_1_v5_gn_4_79240
- Lsat_1_v5_gn_7_116481
- Lsat_1_v5_gn_9_89180
